A KEGG organism pathway
Organism: Haliovirga abyssi (Prokaryotes > Bacteria > Fusobacteriota > Haliovirga)
Derived from the reference map by orthology, which does not show that the pathway is active here.

Reactions
D-Glucose 1-phosphate => UDP-glucose. UTP + D-Glucose 1-phosphate <=> Diphosphate + UDP-glucose (R00289, EC 2.7.7.9). Catalysed by UTP--glucose-1-phosphate uridylyltransferase: HLVA_12420.
D-Ribulose 5-phosphate <=> D-Xylulose 5-phosphate (R01529, EC 5.1.3.1). Catalysed by ribulose-phosphate 3-epimerase: HLVA_11090.

Name of this pathway: Pentose and glucuronate interconversions - Haliovirga abyssi
KEGG pathway haby00040
Class: Metabolism > Carbohydrate metabolism
